One subsystem of EMBL GEMs Alkalibacterium gilvum DSM 25751, a genome-scale metabolic model of Alkalibacterium gilvum DSM 25751: 4 reactions.
The model file names no subsystems; reactions are grouped by the subsystem or pathway that their identifiers have in BiGG, VMH, KEGG or MetaCyc, so a group may be only a fragment of its pathway.

- (R)-3-Hydroxydodecanoyl-[acyl-carrier protein] + Coenzyme A <-> Acyl carrier protein + (R)-3-Hydroxydodecanoyl-CoA in the cytosol. 3 Hydroxyacyl ACPCoA Transacylase, no gene assigned.
- (R)-3-Hydroxytetradecanoyl-[acyl-carrier protein] + Coenzyme A <-> Acyl carrier protein + (R)-3-hydroxytetradecanoyl-coa in the cytosol. 3 Hydroxyacyl ACPCoA Transacylase, no gene assigned.
- 3-Oxotetradecanoyl-CoA + H+ + Nicotinamide adenine dinucleotide phosphate - reduced <-> Nicotinamide adenine dinucleotide phosphate + (R)-3-hydroxytetradecanoyl-coa in the cytosol. 3R  3 Hydroxyacyl CoANADP oxidoreductase (EC 1.1.1.36), no gene assigned.
- 3-Oxododecanoyl-CoA + H+ + Nicotinamide adenine dinucleotide phosphate - reduced <-> Nicotinamide adenine dinucleotide phosphate + (R)-3-Hydroxydodecanoyl-CoA in the cytosol. R  Hydroxyacyl CoANADP oxidoreductase, no gene assigned.

Subsystem: PHAs Metabolism